# Secondary metabolism > terpenoids > carotenoid biosynthesis > carotenes > zeta-carotene desaturase (ZDS)

Organism: Chenopodium quinoa
Source: MapMan bin assignment (PLAZA 5.0)

Genes assigned to this bin (2):
- AUR62004975
- LOC110737059 (zeta-carotene desaturase, chloroplastic/chromoplastic-like)

Identifier: 9.1.6.1.4
Parent bin: Secondary metabolism > terpenoids > carotenoid biosynthesis > carotenes
